# Novobiocin biosynthesis - Streptantibioticus cattleyicolor NRRL 8057 = DSM 46488
KEGG pathway sct00401
Organism: Streptantibioticus cattleyicolor NRRL 8057 = DSM 46488 (Prokaryotes > Bacteria > Actinomycetota > Streptantibioticus)
Projected from a reference pathway through KEGG orthologs, so not all of it need apply to this organism.
Class: Metabolism > Biosynthesis of other secondary metabolites

[Reactions]
  L-Tyrosine <=> 3-(4-Hydroxyphenyl)pyruvate. L-Tyrosine + 2-Oxoglutarate <=> 3-(4-Hydroxyphenyl)pyruvate + L-Glutamate (R00734, EC 2.6.1.1, 2.6.1.9). Catalysed by aspartate aminotransferase: aspC (SCAT_3558); histidinol-phosphate aminotransferase: pat (SCAT_0189), SCAT_1056, hisC (SCAT_1173), pat (SCAT_3188).
  Prephenate => 3-(4-Hydroxyphenyl)pyruvate. Prephenate + NAD+ <=> 3-(4-Hydroxyphenyl)pyruvate + CO2 + NADH + H+ (R01728, EC 1.3.1.12). Catalysed by prephenate dehydrogenase: SCAT_0961.
